# Glycerolipid metabolism - Nilaparvata lugens (brown planthopper)
KEGG pathway nlu00561
Organism: Nilaparvata lugens (brown planthopper) (Eukaryotes > Animals > Insects > other Insecta)
The steps and any description are KEGG's general ones. This genome's genes are matched to them by orthology.
Class: Metabolism > Lipid metabolism

[Triacylglycerol biosynthesis (module M00089, complete in this genome)]
1) sn-Glycerol 3-phosphate => 1-Acyl-sn-glycerol 3-phosphate. sn-Glycerol 3-phosphate + Acyl-CoA <=> 1-Acyl-sn-glycerol 3-phosphate + CoA (R00851, EC 2.3.1.15). Catalysed by glycerol-3-phosphate O-acyltransferase 1/2: mino (111052809); glycerol-3-phosphate O-acyltransferase 3/4: Gpat4 (111049727).
2) 1-Acyl-sn-glycerol 3-phosphate => Phosphatidate. Phosphatidate + CoA <=> 1-Acyl-sn-glycerol 3-phosphate + Acyl-CoA (R02241, EC 2.3.1.51). Catalysed by lysophosphatidate acyltransferase: Agpat1 (111064398), 111043719, 111043723; lysocardiolipin and lysophospholipid acyltransferase: 111059586; lysophospholipid acyltransferase 1/2: oys (111062475); lysophosphatidic acid acyltransferase / lysophosphatidylinositol acyltransferase: 111048382.
3) Phosphatidate => 1,2-Diacyl-sn-glycerol. Phosphatidate + H2O <=> 1,2-Diacyl-sn-glycerol + Orthophosphate (R02239, EC 3.1.3.4). Catalysed by phospholipid phosphatase: 111054283, 111046731, 111046996, 111049286; phosphatidate phosphatase LPIN: Lpin (111058914).
4) 1,2-Diacyl-sn-glycerol => Triacylglycerol. Triacylglycerol + CoA <=> 1,2-Diacyl-sn-glycerol + Acyl-CoA (R02251, EC 2.3.1.20). Catalysed by diacylglycerol O-acyltransferase 1: mdy (111054822).

[Acylglycerol degradation (module M00098, complete in this genome)]
1) Triacylglycerol => 1,2-Diacyl-sn-glycerol. Triacylglycerol + H2O <=> 1,2-Diacyl-sn-glycerol + Fatty acid (R02250, EC 3.1.1.3). Catalysed by pancreatic triacylglycerol lipase: 111057803, 111048092, 111059666, 111059667, 111060082; pancreatic lipase-related protein 2: 111058753; patatin-like phospholipase domain-containing protein 2: 111053138; endothelial lipase: 111051500.
2) 1,2-Diacyl-sn-glycerol => 1-Acylglycerol. 1,2-Diacyl-sn-glycerol + H2O <=> 1-Acylglycerol + Fatty acid (R02687, EC 3.1.1.3). Catalysed by pancreatic triacylglycerol lipase: 111057803, 111048092, 111059666, 111059667, 111060082; pancreatic lipase-related protein 2: 111058753; patatin-like phospholipase domain-containing protein 2: 111053138; endothelial lipase: 111051500.
3) 1-Acylglycerol => Glycerol. 1-Acylglycerol + H2O <=> Glycerol + Fatty acid (R01351, EC 3.1.1.23). Catalysed by abhydrolase domain-containing protein 16A: 111054968.

[Further reactions]
  Glycerol => sn-Glycerol 3-phosphate. ATP + Glycerol <=> ADP + sn-Glycerol 3-phosphate (R00847, EC 2.7.1.30). Catalysed by glycerol kinase: 111051715, 120350584, Gk1 (111043609), 111044154, 120354029.
  1-Acylglycerol => 1-Acyl-sn-glycerol 3-phosphate. ATP + 1-Acylglycerol <=> ADP + 1-Acyl-sn-glycerol 3-phosphate (R02757, EC 2.7.1.94). Catalysed by acylglycerol kinase: Mulk (111051865).
  1-Acylglycerol => 1,2-Diacyl-sn-glycerol. Acyl-CoA + 1-Acylglycerol <=> CoA + 1,2-Diacyl-sn-glycerol (R03755, EC 2.3.1.22). Catalysed by 2-acylglycerol O-acyltransferase 2: 111059442.
  1,2-Diacyl-sn-glycerol => Phosphatidate. ATP + 1,2-Diacyl-sn-glycerol <=> ADP + Phosphatidate (R02240, EC 2.7.1.107). Catalysed by diacylglycerol kinase (ATP): 111060559, 111052380, 120349035, 120353823, 111044864.
  Digalactosyl-diacylglycerol => 1,2-Diacyl-3-beta-D-galactosyl-sn-glycerol. Digalactosyl-diacylglycerol + H2O <=> 1,2-Diacyl-3-beta-D-galactosyl-sn-glycerol + D-Galactose (R04470, EC 3.2.1.22). Catalysed by alpha-galactosidase: 120356465.
  1-Acylglycerol => 1,2-Diacyl-sn-glycerol. 2,3-Dehydroacyl-CoA + 1-Acylglycerol <=> CoA + 1,2-Diacyl-sn-glycerol (R03756, EC 2.3.1.22). Catalysed by 2-acylglycerol O-acyltransferase 2: 111059442.
  Glycerol <=> D-Glyceraldehyde. Glycerol + NAD+ <=> D-Glyceraldehyde + NADH + H+ (R01036, EC 1.1.1.21). Catalysed by aldehyde reductase: 120351145, 111053850.
  D-Glyceraldehyde <=> D-Glycerate. D-Glyceraldehyde + NAD+ + H2O <=> D-Glycerate + NADH + H+ (R01752, EC 1.2.1.3). Catalysed by aldehyde dehydrogenase (NAD+): 111063401, 111053262; aldehyde dehydrogenase family 7 member A1: Aldh7A1 (111050583).
  Glycerol <=> D-Glyceraldehyde. Glycerol + NADP+ <=> D-Glyceraldehyde + NADPH + H+ (R01041, EC 1.1.1.2, 1.1.1.21). Catalysed by alcohol dehydrogenase (NADP+): 120351290, 111044554, 111058301; aldehyde reductase: 120351145, 111053850.

[Modules complete in this genome]
  Acylglycerol degradation (M00098)
  Triacylglycerol biosynthesis (M00089)
